1347903.3 (emmamglass/ProbioticsAndWomensHealth): Ubiquinone and other terpenoid-quinone biosynthesis
Organism: Lederbergia wuyishanensis
23 reactions and 36 genes.
The model file names no subsystems; reactions are grouped by the subsystem or pathway that their identifiers have in BiGG, VMH, KEGG or MetaCyc, so a group may be only a fragment of its pathway.
The model names genes by KEGG entries, such as ljf:FI9785_116. These are probably homologs, not this organism's own genes.

- S-Adenosyl-L-methionine + 2-Polyprenyl-6-methoxy-1,4-benzoquinone ⇌ 2-Polyprenyl-3-methyl-6-methoxy-1,4-benzoquinone + S-Adenosyl-homocysteine + H+ in the cytosol. R08774 (EC 2.1.1.201), encoded by ljf:FI9785_116 or lbh:Lbuc_0288 or bfd:NCTC4823_02032 or paeh:H70357_09430 or tga:TGAM_1226 or halu:HUG12_18145.
- 2dmmq7 + S-Adenosyl-L-methionine ⇌ S-Adenosyl-homocysteine + H+ + mql7 in the cytosol. S-Adenosyl-L-Methione:Demethylmenaquinone Methyltransferase (EC 2.1.1.163), encoded by ljf:FI9785_116 or lbh:Lbuc_0288 or bfd:NCTC4823_02032 or paeh:H70357_09430 or tga:TGAM_1226 or halu:HUG12_18145.
- Demethylmenaquinol + S-Adenosyl-L-methionine ⇌ S-Adenosyl-homocysteine + H+ + Menaquinol in the cytosol. S-adenosyl-L-methione:demethylmenaquinol methyltransferase (EC 2.1.1.163), encoded by ljf:FI9785_116 or lbh:Lbuc_0288 or bfd:NCTC4823_02032 or paeh:H70357_09430 or tga:TGAM_1226 or halu:HUG12_18145.
- 2-Octaprenyl-3-methyl-5-hydroxy-6-methoxy-1,4-benzoquinone + S-Adenosyl-L-methionine ⇌ Ubiquinone-8 + S-Adenosyl-homocysteine + 3 H+ in the cytosol. R05614 (EC 2.1.1.64), encoded by bhan:CGC63_11090 or pseg:D3H65_30135 or mcub:MCBB_1458 or cbu:CBU_0350 or halk:CUU95_14250 or span:AWL63_07680.
- 2-Octaprenyl-6-hydroxyphenol + S-Adenosyl-L-methionine ⇌ 2-Octaprenyl-6-methoxyphenol + S-Adenosyl-homocysteine + H+ in the cytosol. S-Adenosyl-L-Methionine:3-(All-Trans-Octaprenyl)Benzene-1,2-Diol 2-O-Methyltransferase (EC 2.1.1.222), encoded by bhan:CGC63_11090 or pseg:D3H65_30135 or mcub:MCBB_1458 or cbu:CBU_0350 or halk:CUU95_14250 or span:AWL63_07680.
- 3-Polyprenylcatechol + S-Adenosyl-L-methionine ⇌ 2-Polyprenyl-6-methoxyphenol + S-Adenosyl-homocysteine + H+ in the cytosol. S-Adenosyl-L-Methionine:3-Polyprenylcatechol 1-O-Methyltransferase; (EC 2.1.1.-, 2.1.1.222), encoded by bhan:CGC63_11090 or pseg:D3H65_30135 or mcub:MCBB_1458 or cbu:CBU_0350 or halk:CUU95_14250 or span:AWL63_07680.
- 2-Polyprenyl-3-methyl-5-hydroxy-6-methoxy-1,4-benzoquinone + S-Adenosyl-L-methionine ⇌ S-Adenosyl-homocysteine + Q in the cytosol. R08781 (EC 2.1.1.114, 2.1.1.64), encoded by bhan:CGC63_11090 or pseg:D3H65_30135 or mcub:MCBB_1458 or cbu:CBU_0350 or halk:CUU95_14250 or span:AWL63_07680.
- NADH + H+ + mql7 ⇌ NAD + Menaquinol in the cytosol. Nadh:Menaquinone Oxidoreductase (EC 1.6.5.2), encoded by bli:BL02638 or tye:THEYE_A0331 or pact:CA264_10595 or bfd:NCTC4823_01619 or dtu:Dtur_0330 or muh:HYN43_002925.
- 2-Octaprenyl-6-methoxy-1,4-benzoquinone + S-Adenosyl-L-methionine → 2-Octaprenyl-3-methyl-6-methoxy-1,4-benzoquinone + S-Adenosyl-homocysteine + H+ in the cytosol. rxn03397_c (EC 2.1.1.201), encoded by ljf:FI9785_116 or lbh:Lbuc_0288 or bfd:NCTC4823_02032 or paeh:H70357_09430 or tga:TGAM_1226 or halu:HUG12_18145.
- 2-Oxoglutarate + L-Tyrosine ⇌ L-Glutamate + p-hydroxyphenylpyruvate in the cytosol. Tyrosine Transaminase (EC 2.6.1.1, 2.6.1.5, 2.6.1.57), encoded by mdv:C5Q96_00430 or bfd:NCTC4823_03061 or cku:UL82_00420 or bfd:NCTC4823_02057 or bfd:NCTC4823_02079.
- delta-Tocopherol + S-Adenosyl-L-methionine → beta-Tocopherol + S-Adenosyl-homocysteine + H+ in the cytosol. RXN-2562 (EC 2.1.1.95), encoded by lbo:LBWT_42280.
- gamma-Tocopherol + S-Adenosyl-L-methionine → Vitamin E + S-Adenosyl-homocysteine + H+ in the cytosol. S-adenosyl-L-methionine:gamma-tocopherol 5-O-methyltransferase (EC 2.1.1.95), encoded by lbo:LBWT_42280.
- Dehypoxanthine futalosine → Cyclic de-hypoxanthine futalosine + 2 H+ in the cytosol. R08588 (EC 1.21.-.-), encoded by tts:Ththe16_1102.
- 4-Hydroxybenzoyl-CoA + H2O → 4-Hydroxybenzoate + CoA + H+ in the cytosol. 4-Hydroxybenzoyl-CoA hydrolase (EC 3.1.2.23), encoded by pst:PSPTO_3976.
- Chorismate ⇌ Isochorismate in the cytosol. Menf (EC 5.4.4.2, 5.4.99.6), encoded by bthv:CQJ30_04995.
- 2-Oxoglutarate + H+ + Isochorismate → CO2 + 2-Succinyl-5-enolpyruvyl-6-hydroxy-3-cyclohexene-1-carboxylate in the cytosol. Sephchc Synthase (EC 2.2.1.9), encoded by bfd:NCTC4823_01166.
- 2-Succinyl-5-enolpyruvyl-6-hydroxy-3-cyclohexene-1-carboxylate → SHCHC + Pyruvate in the cytosol. 5-Enolpyruvoyl-6-Hydroxy-2-Succinylcyclohex-3-Ene-1-Carboxylate Pyruvate-Lyase [(1R,6R)-6-Hydroxy-2-Succinylcyclohexa-2,4-Diene-1-Carboxylate-Forming] (EC 4.2.99.20), encoded by chh:A0O34_11540 or bthv:CQJ30_04985.
- SHCHC → H2O + Succinylbenzoate in the cytosol. (1R,6R)-6-hydroxy-2-succinylcyclohexa-2,4-diene-1-carboxylate hydrolyase (2-succinylbenzoate-forming) (EC 4.2.1.113), encoded by bthv:CQJ30_04980.
- Succinylbenzoate + ATP + CoA → Succinylbenzoyl-CoA + PPi + AMP + H+ in the cytosol. O-Succinylbenzoate:CoA ligase (AMP-forming) (EC 6.2.1.26), encoded by bfd:NCTC4823_01169.
- H+ + Succinylbenzoyl-CoA ⇌ H2O + 1,4-Dihydroxy-2-naphthoyl-CoA in the cytosol. Naphthoate Synthase (EC 4.1.3.36), encoded by bfd:NCTC4823_01168.
- 1,4-Dihydroxy-2-naphthoyl-CoA + H2O → CoA + H+ + 1-4-Dihydroxy-2-naphthoate in the cytosol. 1,4-dihydroxy-2-naphthoyl-CoA hydrolase (EC 3.1.2.28), encoded by bcb:BCB4264_A5047 or pcon:B0A89_11740.
- 1-4-Dihydroxy-2-naphthoate + Phytyl diphosphate → Demethylphylloquinone + CO2 + PPi + 2 H+ in the cytosol. rxn04673 (EC 2.5.1.-), encoded by bsm:BSM4216_2995.
- Demethylphylloquinone + S-Adenosyl-L-methionine → Vitamin K1 + S-Adenosyl-homocysteine + H+ in the cytosol. rxn04674 (EC 2.1.1.163), encoded by ljf:FI9785_116 or lbh:Lbuc_0288 or bfd:NCTC4823_02032 or paeh:H70357_09430 or tga:TGAM_1226 or halu:HUG12_18145.

Genes: ljf:FI9785_116, lbh:Lbuc_0288, bfd:NCTC4823_02032, paeh:H70357_09430, tga:TGAM_1226, halu:HUG12_18145, mdv:C5Q96_00430, bfd:NCTC4823_03061, cku:UL82_00420, bfd:NCTC4823_02057, bfd:NCTC4823_02079, bhan:CGC63_11090, pseg:D3H65_30135, mcub:MCBB_1458, cbu:CBU_0350, halk:CUU95_14250, span:AWL63_07680, bsm:BSM4216_2995, bli:BL02638, tye:THEYE_A0331, pact:CA264_10595, bfd:NCTC4823_01619, dtu:Dtur_0330, muh:HYN43_002925, lbo:LBWT_42280, bfd:NCTC4823_01169, tts:Ththe16_1102, bcb:BCB4264_A5047, pcon:B0A89_11740, chh:A0O34_11540, bthv:CQJ30_04985, bthv:CQJ30_04980, pst:PSPTO_3976, bthv:CQJ30_04995, bfd:NCTC4823_01166, bfd:NCTC4823_01168